Target: Slc25a42
Organism: Mus musculus (translated from human by orthology)
Evidence: text mining, prediction, high-throughput screens or automatic expansion of pathway diagrams; not curated as such by hand
Identifier: Q8R0Y8
Protein name: Mitochondrial coenzyme A transporter SLC25A42

Text-mined or predicted regulation:
1. E2f4 (Transcription factor E2F4) regulates transcription of Slc25a42 [HTRIdb, PAZAR, DoRothEA confidence D; PMID 17531812]
2. Fos (Protein c-Fos) regulates transcription of Slc25a42 [ENCODE-proximal, PAZAR, DoRothEA confidence D; PMID 20139302]
3. Transcription factors without a cited paper, each regulates transcription of Slc25a42: Arid2, Cebpz, E2f6, Esr2, Foxp2, Irf3, Nfe2l2, Zbtb16, Zbtb7a [ReMap, DoRothEA confidence D]; Cebpa, Ctcf, E2f1, Egr1, Esr1, Ets1, Hnf4a, Stat1 [PAZAR, DoRothEA confidence D]; Nfya, Sp2 [ENCODE-proximal, ReMap, DoRothEA confidence D]; Nfyb, Sp1, Tal1 [ENCODE-proximal]; Tfap2c [ENCODE-proximal, PAZAR, DoRothEA confidence D]